EMBL GEMs Haloplasma contractile SSD 17B, a genome-scale metabolic model of Haloplasma contractile SSD 17B: subsystems with one or two reactions
The model file names no subsystems; reactions are grouped by the subsystem or pathway that their identifiers have in BiGG, VMH, KEGG or MetaCyc, so a group may be only a fragment of its pathway.

1. 3 Hydroxyacyl ACPCoA Transacylase
   (R)-3-Hydroxydecanoyl-[acyl-carrier protein] + Coenzyme A <=> Acyl carrier protein + (R)-Hydroxydecanoyl-CoA  (cytosol)
2. 3R  3 Hydroxyacyl CoANADP oxidoreductase, EC 1.1.1.36
   3-Oxodecanoyl-CoA + H+ + Nicotinamide adenine dinucleotide phosphate - reduced <=> Nicotinamide adenine dinucleotide phosphate + (R)-Hydroxydecanoyl-CoA  (cytosol)
Subsystem: PHAs Metabolism

1. 3-oxoadipyl-CoA thiolase, EC 2.3.1.174
   Coenzyme A + 3-Oxoadipyl-CoA => Acetyl-CoA + Succinyl-CoA  (cytosol)
   Genes: WP_008824558.1
Subsystem: Benzoate degradation

1. Acyl-CoA dehydrogenase (butanoyl-CoA), EC 1.3.99.2
   Crotonoyl-CoA + H+ + Nicotinamide adenine dinucleotide - reduced => Butanoyl-CoA + Nicotinamide adenine dinucleotide  (cytosol)
   Genes: WP_008825626.1
2. Acyl-CoA dehydrogenase (hexanoyl-CoA), EC 1.3.1.44
   H+ + Trans-Hex-2-enoyl-CoA + Nicotinamide adenine dinucleotide - reduced => Hexanoyl-CoA (n-C6:0CoA) + Nicotinamide adenine dinucleotide  (cytosol)
   Genes: WP_008825626.1
Subsystem: Fatty Acid Degradation

1. [acyl-carrier-protein] phosphodiesterase, EC 3.1.4.14
   Acyl carrier protein + H2O => Apoprotein + H+ + Pantetheine 4'-phosphate  (cytosol)
   Genes: WP_008827036.1 or WP_008827303.1
Subsystem: Vitamins & Cofactor Biosynthesis

1. Acyl Carrier Protein Synthase, EC 3.6.1.-
   Coenzyme A + H2O => 2 H+ + Pantetheine 4'-phosphate + Adenosine 3',5'-bisphosphate  (cytosol)
   Genes: WP_008825514.1
2. Phosphopantothenate-cysteine ligase, EC 6.3.2.5
   D-4'-Phosphopantothenate + CTP + L-Cysteine => N-((R)-4-Phosphopantothenoyl)-L-cysteine + CDP + H+ + Phosphate  (cytosol)
Subsystem: Vitamins and Cofactor Biosynthesis

1. Adenylate kinase (d form)
   DAMP + DATP <=> 2 DADP  (cytosol)
   Genes: WP_008825056.1
Subsystem: Nucleotides

1. Phosphoribosylaminoimidazole carboxylase, EC 4.1.1.21
   5-amino-1-(5-phospho-D-ribosyl)imidazole + CO2 <=> 5-amino-1-(5-phospho-D-ribosyl)imidazole-4-carboxylate + H+  (cytosol)
Subsystem: IMP Biosynthesis

1. Alcohol dehydrogenase  glycerol  NADP, EC 1.1.1.72
   D-Glyceraldehyde + H+ + Nicotinamide adenine dinucleotide phosphate - reduced => Glycerol + Nicotinamide adenine dinucleotide phosphate  (cytosol)
   Genes: WP_008826355.1
Subsystem: Glycerolipid metabolism

1. B alanine pyruvate aminotransferase, EC 2.6.1.18
   Beta-Alanine + Pyruvate <=> L-Alanine + Malonate semialdehyde  (cytosol)
Subsystem: beta-Alanine metabolism

1. L-arginine transport via ABC system, EC 3.6.3.21
   ATP [cytosol] + H2O [cytosol] + L-Arginine [extracellular space] => ADP [cytosol] + L-Arginine [cytosol] + H+ [cytosol] + Phosphate [cytosol]
   Genes: WP_008824640.1 and WP_008825940.1 and WP_008825942.1
Subsystem: ATP-driven transport

1. Aspartate 4-decarboxylase, EC 4.1.1.12
   L-Aspartate + H+ => L-Alanine + CO2  (cytosol)
   Genes: WP_008826862.1
2. Serine-pyruvate aminotransferase, EC 2.6.1.51
   Pyruvate + L-Serine <=> L-Alanine + Hydroxypyruvate  (cytosol)
   Genes: WP_008824848.1
Subsystem: Alanine, aspartate and glutamate metabolism

1. Benzoate CoA ligase, EC 6.2.1.25
   ATP + Coenzyme A + 4 H+ + Benzoate => AMP + Diphosphate + Benzoyl-CoA  (cytosol)
2. Benzoylsuccinyl-CoA thiolase
   Coenzyme A + 4 H+ + O-Succinylbenzoyl-CoA <=> Succinyl-CoA + Benzoyl-CoA  (cytosol)
Subsystem: Aromatic Compound degradation

1. Betaine-aldehyde dehydrogenase, EC 1.2.1.8
   Betaine aldehyde + H2O + Nicotinamide adenine dinucleotide phosphate => Glycine betaine + 2 H+ + Nicotinamide adenine dinucleotide phosphate - reduced  (cytosol)
Subsystem: Alternate Carbon and Nitrogen source, Amines and Polyamines Metabolism

1. Carbamate kinase, EC 2.7.2.2
   ATP + CO2 + Ammonium <=> ADP + Carbamoyl phosphate + 2 H+  (cytosol)
   Genes: WP_008825446.1
Subsystem: Nitrogen metabolism

1. Choline dehydrogenase, EC 1.1.1.1
   Choline + Nicotinamide adenine dinucleotide => Betaine aldehyde + H+ + Nicotinamide adenine dinucleotide - reduced  (cytosol)
   Genes: WP_008826256.1
Subsystem: Other Amino Acid Metabolism

1. Choline dehydrogenase  FAD dependent, EC 1.1.99.1
   Choline + Flavin adenine dinucleotide oxidized => Betaine aldehyde + Flavin adenine dinucleotide reduced  (cytosol)
   Genes: WP_008826625.1
Subsystem: Other function

1. Chorismate transport inout via proton symport
   H+ [extracellular space] + Chorismate [extracellular space] <=> Chorismate [cytosol] + H+ [cytosol]
2. 2-dehydro-3-deoxy-D-gluconate transport via proton symport, reversible
   2-Dehydro-3-deoxy-D-gluconate [extracellular space] + H+ [extracellular space] <=> 2-Dehydro-3-deoxy-D-gluconate [cytosol] + H+ [cytosol]
Subsystem: Secondary transporters

1. Deoxyguanosine kinase, EC 2.7.1.113, 2.7.1.145, 2.7.1.74
   ATP + Deoxyguanosine => ADP + DGMP + H+  (cytosol)
   Genes: WP_008824534.1
2. Nucleoside diphosphate kinase  ATPIDP, EC 2.7.4.6
   ATP + IDP => ADP + ITP  (cytosol)
Subsystem: Purine metabolism

1. GTP cyclohydrolase II
   GTP + 3 H2O => Formate + 2 H+ + Diphosphate + 2 5 Diamino 6 hydroxy 4 5 phosphoribosylamino pyrimidine  (cytosol)
   Genes: WP_008825635.1
2. Diaminohydroxyphosphoribosylaminopyrimidine deaminase
   H+ + H2O + 2 5 Diamino 6 hydroxy 4 5 phosphoribosylamino pyrimidine => 5-Amino-6-(5'-phosphoribosylamino)uracil + Ammonium  (cytosol)
   Genes: WP_008825637.1
Subsystem: Riboflavin metabolism

1. Decaprenyl synthase, EC 2.5.1.91
   Farnesyl diphosphate + 7 Isopentenyl diphosphate => 7 Diphosphate + All trans Decaprenyl diphosphate  (cytosol)
   Genes: WP_008826421.1
2. Undecaprenyl-diphosphate synthase
   Isopentenyl diphosphate + All trans Decaprenyl diphosphate => Diphosphate + Undecaprenyl diphosphate  (cytosol)
   Genes: WP_008826421.1
Subsystem: Polyprenyl Metabolism

1. Fatty acid biosynthesis (n-C20:0)
   3 H+ + Malonyl-[acyl-carrier protein] + 2 Nicotinamide adenine dinucleotide phosphate - reduced + Octadecanoyl-ACP (n-C18:0ACP) => Acyl carrier protein + CO2 + H2O + 2 Nicotinamide adenine dinucleotide phosphate + Eicosanoyl-ACP (n-C20:0)  (cytosol)
Subsystem: Fatty acid synthesis

1. D Fructose 1 phosphate D glyceraldehyde 3 phosphate lyase, EC 4.1.2.13
   D-Fructose 1-phosphate <=> Dihydroxyacetone phosphate + D-Glyceraldehyde  (cytosol)
   Genes: WP_008824855.1
Subsystem: Fructose and mannose metabolism

1. FMN dependent monooxygenase  taurine
   O2 + Taurine + Flavin mononucleotide reduced => FMN + H+ + H2O + Sulfite + Aminoacetaldehyde  (cytosol)
2. Sulfite reductase  NADPH2, EC 1.8.1.2
   4 H+ + 3 Nicotinamide adenine dinucleotide phosphate - reduced + Sulfite => 3 H2O + Hydrogen sulfide + 3 Nicotinamide adenine dinucleotide phosphate  (cytosol)
Subsystem: Phosphate and sulfur

1. Glutamine synthetase, EC 6.3.1.2
   ATP + L-Glutamate + Ammonium => ADP + L-Glutamine + H+ + Phosphate  (cytosol)
   Genes: WP_008824837.1
2. Glutamate synthase (NADPH), EC 1.4.1.13
   2-Oxoglutarate + L-Glutamine + H+ + Nicotinamide adenine dinucleotide phosphate - reduced => 2 L-Glutamate + Nicotinamide adenine dinucleotide phosphate  (cytosol)
   Genes: WP_008825730.1 and WP_008826712.1
Subsystem: Glutamate metabolism

1. Glucan hydrolysis by beta-1,4- and beta-1,3 glucosidase
   3 H2O + Beta-1,3/1,4-glucan (Barley, n=4, Glc beta1->3,4 Glc) => 4 D-Glucose  (cytosol)
   Genes: WP_008825357.1 or WP_008825455.1
2. Glucan hydrolysis by beta-1,4- and beta-1,3 glucosidase
   5 H2O + Beta-1,3/1,4-glucan (Barley, n=6, Glc beta1->3,4 Glc) => 6 D-Glucose  (cytosol)
   Genes: WP_008825357.1 or WP_008825455.1
Subsystem: Glucan Metabolism

1. Glycerate kinase, EC 2.7.1.31
   ATP + (R)-Glycerate => 3-Phospho-D-glycerate + ADP + H+  (cytosol)
   Genes: WP_008826842.1
Subsystem: Glyoxylate Metabolism

1. Glycogen hydrolysis by samylases
   1124 H2O + Glycogen (n=1500 repeat units) (glc alpha 1,4/6 glc) => 750 D-Glucose + 375 Maltose  (extracellular space)
   Genes: WP_008826797.1
Subsystem: Glycogen Metabolism

1. Glycolate oxidase, EC 1.1.3.15
   Glycolate + O2 => Glyoxylate + Hydrogen peroxide  (cytosol)
   Genes: WP_008824406.1
2. Serine-glyoxilate aminotransferase, EC 2.6.1.45
   Glyoxylate + L-Serine <=> Glycine + Hydroxypyruvate  (cytosol)
   Genes: WP_008824848.1
Subsystem: Glyoxylate and dicarboxylate metabolism

1. Glyoxalase I; Ni-dependent, EC 4.4.1.5
   (R)-S-Lactoylglutathione <=> Reduced glutathione + Methylglyoxal  (cytosol)
Subsystem: Calvin cycle/Pentose phosphate pathway

1. Glutathione peridoxase, EC 1.11.1.9
   2 Reduced glutathione + Hydrogen peroxide => Oxidized glutathione + 2 H2O  (cytosol)
   Genes: WP_008824431.1
Subsystem: Glutathione metabolism

1. Hydroxylamine reductase, EC 1.7.99.1
   2 H+ + Nicotinamide adenine dinucleotide - reduced + Hydroxylamine => H2O + Nicotinamide adenine dinucleotide + Ammonium  (cytosol)
   Genes: WP_008824787.1
Subsystem: Nitrite metabolism

1. 4-hydroxyphenylacetate transport via diffusion (extracellular to periplasm)
   4-Hydroxyphenylacetate [extracellular space] <=> 4-Hydroxyphenylacetate [periplasm]
   Genes: WP_008826897.1
Subsystem: Transport, Outer Membrane

1. Potassium transport out via proton antiport
   Potassium [cytosol] + H+ [extracellular space] => H+ [cytosol] + Potassium [extracellular space]
   Genes: WP_008826575.1
Subsystem: Channel-type facilitator

1. Laminaribiase
   H2O + Laminaribiose => 2 D-Glucose  (cytosol)
   Genes: WP_008825357.1
2. Laminarinase (extracellular)
   14 H2O + Laminarin (n=30 repeat units, beta -1,3 glc) => 15 Laminaribiose  (extracellular space)
   Genes: WP_008825455.1
Subsystem: Laminarine Metabolism

1. Methylmalonate-semialdehyde dehydrogenase (malonic semialdehyde), EC 1.2.1.27
   Coenzyme A + Malonate semialdehyde + Nicotinamide adenine dinucleotide => Acetyl-CoA + CO2 + Nicotinamide adenine dinucleotide - reduced  (cytosol)
Subsystem: Inositol Metabolism

1. NAPRTase, EC 2.4.2.11
   H+ + Nicotinate + 5-Phospho-alpha-D-ribose 1-diphosphate => Nicotinate D-ribonucleotide + Diphosphate  (cytosol)
   Genes: WP_008825472.1
Subsystem: Nicotinate and nicotinamide metabolism

1. Nucleoside-triphosphatase (ATP), EC 3.6.4.9
   ATP + H2O => ADP + H+ + Phosphate  (cytosol)
   Genes: WP_008824440.1 or WP_008824992.1 or WP_008826466.1 or WP_021030972.1
2. ATP maintenance requirement, EC 3.6.1.15, 3.6.1.3, 3.6.1.5
   ATP + H2O => ADP + H+ + Phosphate  (cytosol)
   Genes: none (spontaneous)
Subsystem: Biomass and maintenance functions

1. Nitrite Reductase (hydroxylamine forming)
   5 H+ + Nitrite + 2 Ferredoxin (reduced form 4:2) => H2O + 2 Ferredoxin (oxidized form 4:2) + Hydroxylamine  (cytosol)
Subsystem: Nitrate Reduction Pathway

1. Oxalate decarboxylase, EC 4.1.1.2
   H+ + Oxalate => CO2 + Formate  (cytosol)
   Genes: WP_008825418.1
Subsystem: Photorespiration/Glyoxylate Degredation

1. Phenylacetic acid transport via outer membrane porin
   Phenylacetic acid [extracellular space] <=> Phenylacetic acid [periplasm]
   Genes: WP_008826897.1
Subsystem: Aromatic Acid Breakdown

1. Propionyl-CoA carboxylase, EC 6.4.1.3
   ATP + Bicarbonate + Propanoyl-CoA => ADP + H+ + (S)-Methylmalonyl-CoA + Phosphate  (cytosol)
Subsystem: Propanoate metabolism

1. Raffinose hydrolase, EC 3.2.1.26
   H2O + Raffinose => D-Fructose + Melibiose  (periplasm)
Subsystem: Alternate Carbon source

1. DTDP-4-dehydrorhamnose reductase, EC 1.1.1.133
   DTDP-L-rhamnose + Nicotinamide adenine dinucleotide phosphate <=> DTDP-4-dehydro-6-deoxy-L-mannose + H+ + Nicotinamide adenine dinucleotide phosphate - reduced  (cytosol)
   Genes: WP_008824746.1
Subsystem: Lipopolysaccharide biosynthesis

1. Hydrogen peroxide reductase (thioredoxin), EC 1.11.1.16
   Hydrogen peroxide + Reduced thioredoxin => 2 H2O + Oxidized thioredoxin  (cytosol)
   Genes: (WP_008826213.1 and WP_008826360.1) or (WP_008826273.1 and WP_040462210.1)
Subsystem: Cofactor and Prosthetic Group Metabolism

1. Thiaminase, EC 3.5.99.2
   H2O + Thiamin => 4-Amino-5-hydroxymethyl-2-methylpyrimidine + 4-Methyl-5-(2-hydroxyethyl)-thiazole + H+  (cytosol)
Subsystem: Thiamine metabolism

1. Thiosulfate Reductase, EC 2.8.1.3
   2 Reduced glutathione + Thiosulfate <=> Oxidized glutathione + Hydrogen sulfide + Sulfite  (cytosol)
Subsystem: Sulfur metabolism

1. UDP-N-acetyl-D-glucosamine 2-epimerase (Hydrolysis), EC 5.1.3.7
   H2O + UDP-N-acetyl-D-glucosamine => N-Acetyl-D-mannosamine + H+ + UDP  (cytosol)
   Genes: WP_008825330.1 or WP_008825656.1
Subsystem: Aminosugar metabolism

1. Exo-xylosidase
   2 H2O + Xylotriose <=> 3 D-Xylose  (cytosol)
   Genes: WP_008825357.1
2. Exo-xylosidase
   H2O + Xylobiose <=> 2 D-Xylose  (cytosol)
   Genes: WP_008825357.1
Subsystem: Xylan Metabolism